# Phenylalanine, tyrosine and tryptophan biosynthesis - Ponticoccus alexandrii
KEGG pathway palx00400
Organism: Ponticoccus alexandrii (Prokaryotes > Bacteria > Alphaproteobacteria > Ponticoccus)
The steps and any description are KEGG's general ones. This genome's genes are matched to them by orthology.
Class: Metabolism > Amino acid metabolism

[Shikimate pathway, phosphoenolpyruvate + erythrose-4P => chorismate (module M00022, complete in this genome)]
Step 1: Phosphoenolpyruvate + D-Erythrose 4-phosphate => 2-Dehydro-3-deoxy-D-arabino-heptonate 7-phosphate. Phosphoenolpyruvate + D-Erythrose 4-phosphate + H2O <=> 2-Dehydro-3-deoxy-D-arabino-heptonate 7-phosphate + Orthophosphate (R01826, EC 2.5.1.54). Catalysed by 3-deoxy-7-phosphoheptulonate synthase: GQA70_07765.
Step 2: 2-Dehydro-3-deoxy-D-arabino-heptonate 7-phosphate => 3-Dehydroquinate. 2-Dehydro-3-deoxy-D-arabino-heptonate 7-phosphate <=> 3-Dehydroquinate + Orthophosphate (R03083, EC 4.2.3.4). Catalysed by 3-dehydroquinate synthase: GQA70_10075.
Step 3: 3-Dehydroquinate <=> 3-Dehydroshikimate. 3-Dehydroquinate <=> 3-Dehydroshikimate + H2O (R03084, EC 4.2.1.10). Catalysed by 3-dehydroquinate dehydratase II: GQA70_20145, aroQ (GQA70_09615).
Step 4: 3-Dehydroshikimate <=> Shikimate. Shikimate + NADP+ <=> 3-Dehydroshikimate + NADPH + H+ (R02413, EC 1.1.1.25). Catalysed by shikimate dehydrogenase: GQA70_19385.
Step 5: Shikimate => Shikimate 3-phosphate. ATP + Shikimate <=> ADP + Shikimate 3-phosphate (R02412, EC 2.7.1.71). Catalysed by shikimate kinase: GQA70_10080.
Step 6: Shikimate 3-phosphate <=> 5-O-(1-Carboxyvinyl)-3-phosphoshikimate. Phosphoenolpyruvate + Shikimate 3-phosphate <=> Orthophosphate + 5-O-(1-Carboxyvinyl)-3-phosphoshikimate (R03460, EC 2.5.1.19). Catalysed by 3-phosphoshikimate 1-carboxyvinyltransferase: aroA (GQA70_16000).
Step 7: 5-O-(1-Carboxyvinyl)-3-phosphoshikimate => Chorismate. 5-O-(1-Carboxyvinyl)-3-phosphoshikimate <=> Chorismate + Orthophosphate (R01714, EC 4.2.3.5). Catalysed by chorismate synthase: aroC (GQA70_03830).

[Tryptophan biosynthesis, chorismate => tryptophan (module M00023, complete in this genome)]
Step 1: Chorismate => Anthranilate. Chorismate + Ammonia <=> Anthranilate + Pyruvate + H2O (R00985, EC 4.1.3.27). Catalysed by anthranilate synthase component I: GQA70_09240; anthranilate synthase component II: GQA70_08455. Alternatively: Chorismate + L-Glutamine <=> Anthranilate + Pyruvate + L-Glutamate (R00986, EC 4.1.3.27). Catalysed by anthranilate synthase component I: GQA70_09240; anthranilate synthase component II: GQA70_08455.
Step 2: Anthranilate <=> N-(5-Phospho-D-ribosyl)anthranilate. N-(5-Phospho-D-ribosyl)anthranilate + Diphosphate <=> Anthranilate + 5-Phospho-alpha-D-ribose 1-diphosphate (R01073, EC 2.4.2.18). Catalysed by anthranilate phosphoribosyltransferase: trpD (GQA70_08450).
Step 3: N-(5-Phospho-D-ribosyl)anthranilate <=> 1-(2-Carboxyphenylamino)-1-deoxy-D-ribulose 5-phosphate (R03509, EC 5.3.1.24). Catalysed by phosphoribosylanthranilate isomerase: GQA70_17220.
Step 4: 1-(2-Carboxyphenylamino)-1-deoxy-D-ribulose 5-phosphate <=> Indoleglycerol phosphate. 1-(2-Carboxyphenylamino)-1-deoxy-D-ribulose 5-phosphate <=> Indoleglycerol phosphate + CO2 + H2O (R03508, EC 4.1.1.48). Catalysed by indole-3-glycerol phosphate synthase: trpC (GQA70_08440).
Step 5: Indoleglycerol phosphate <=> L-Tryptophan. L-Serine + Indoleglycerol phosphate <=> L-Tryptophan + D-Glyceraldehyde 3-phosphate + H2O (R02722, EC 4.2.1.20). Catalysed by tryptophan synthase alpha chain: GQA70_11670; tryptophan synthase beta chain: trpB (GQA70_11715).

[Phenylalanine biosynthesis, chorismate => phenylpyruvate => phenylalanine (module M00024, partly present)]
Step 1: Chorismate <=> Prephenate (R01715, EC 5.4.99.5). Catalysed by chorismate mutase: GQA70_17430.
Step 2: Prephenate => Phenylpyruvate. Prephenate <=> Phenylpyruvate + H2O + CO2 (R01373, EC 4.2.1.51). Catalysed by prephenate dehydratase: GQA70_14110.
Step 3: Phenylpyruvate <=> L-Phenylalanine. L-Phenylalanine + 2-Oxoglutarate <=> Phenylpyruvate + L-Glutamate (R00694, EC 2.6.1.1, 2.6.1.9). Catalysed by aspartate aminotransferase: GQA70_16175; aspartate aminotransferase: GQA70_03355; histidinol-phosphate aminotransferase: GQA70_18950, hisC (GQA70_19980), GQA70_05600.

[Further reactions]
  Prephenate <=> 3-(4-Hydroxyphenyl)pyruvate. Prephenate + NAD+ <=> 3-(4-Hydroxyphenyl)pyruvate + CO2 + NADH + H+ (R01728, EC 1.3.1.12). Catalysed by cyclohexadieny/prephenate dehydrogenase: GQA70_18945.
  3-(4-Hydroxyphenyl)pyruvate <=> L-Tyrosine. L-Tyrosine + 2-Oxoglutarate <=> 3-(4-Hydroxyphenyl)pyruvate + L-Glutamate (R00734, EC 2.6.1.1, 2.6.1.9). Catalysed by aspartate aminotransferase: GQA70_16175; aspartate aminotransferase: GQA70_03355; histidinol-phosphate aminotransferase: GQA70_18950, hisC, GQA70_05600.
  L-Arogenate => L-Tyrosine. L-Arogenate + NAD+ <=> L-Tyrosine + CO2 + NADH + H+ (R00732, EC 1.3.1.43). Catalysed by cyclohexadieny/prephenate dehydrogenase: GQA70_18945.
  L-Arogenate => L-Phenylalanine. L-Arogenate <=> L-Phenylalanine + H2O + CO2 (R00691, EC 4.2.1.51). Catalysed by prephenate dehydratase: GQA70_14110.
  3-Dehydroshikimate => 3,4-Dihydroxybenzoate. 3-Dehydroshikimate <=> 3,4-Dihydroxybenzoate + H2O (R01627, EC 4.2.1.118). Catalysed by 3-dehydroshikimate dehydratase: GQA70_14525.
  Indoleglycerol phosphate <=> Indole. Indoleglycerol phosphate <=> Indole + D-Glyceraldehyde 3-phosphate (R02340, EC 4.2.1.20). Catalysed by tryptophan synthase alpha chain: GQA70_11670; tryptophan synthase beta chain: trpB.
  Indole => L-Tryptophan. L-Serine + Indole <=> L-Tryptophan + H2O (R00674, EC 4.2.1.20). Catalysed by tryptophan synthase alpha chain: GQA70_11670; tryptophan synthase beta chain: trpB.
  L-Phenylalanine => L-Tyrosine. Tetrahydrobiopterin + L-Phenylalanine + Oxygen <=> Dihydrobiopterin + L-Tyrosine + H2O (R01795, EC 1.14.16.1). Catalysed by phenylalanine-4-hydroxylase: phhA (GQA70_13050).

[Modules complete in this genome]
  Shikimate pathway, phosphoenolpyruvate + erythrose-4P => chorismate (M00022)
  Tryptophan biosynthesis, chorismate => tryptophan (M00023)
